Exchange/demand reaction in Lactobacillus iners ATCC 55195
Subsystem of AGORA2 Lactobacillus iners ATCC 55195, a genome-scale metabolic model of Lactobacillus iners ATCC 55195, version 2.01. It holds 148 reactions and 121 genes.
Reactions are grouped by the subsystem they have in other AGORA2 strains.

1. Demand for ATP, Cytosolic (DM_atp_c_)
   ATP + H2O → ADP + H+ + phosphate  (cytoplasm)
   MetaNetX MNXR892

2. DNA replication (dreplication)
   → DNA replication  (cytoplasm)
   Genes: unknown gene and HMPREF9223_RS02330 and HMPREF9223_RS05455 and HMPREF9223_RS03960 and HMPREF9223_RS00365 and HMPREF9223_RS02460 and unknown gene and (HMPREF9223_RS05475 or WP_006737151.1) and HMPREF9223_RS02185 and HMPREF9223_RS03050 and (HMPREF9223_RS05485 or ssb [WP_006729287.1]) and (HMPREF9223_RS00390 or HMPREF9223_RS03665) and HMPREF9223_RS02465 and HMPREF9223_RS05450 and (HMPREF9223_RS02425 or WP_006735030.1) and HMPREF9223_RS03955 and (HMPREF9223_RS05470 or gyrB [WP_006729290.1]) and HMPREF9223_RS01725 and (HMPREF9223_RS01985 or HMPREF9223_RS02295) and HMPREF9223_RS02365 and (WP_006736918.1 or HMPREF9223_RS02675) and (HMPREF9223_RS02325 or G6Z82_RS03075 [WP_006730885.1]) and HMPREF9223_RS03330

3. Protein biosynthesis (pbiosynthesis)
   → Protein biosynthesis  (cytoplasm)
   Genes: HMPREF9223_RS05480 and HMPREF9223_RS03460 and HMPREF9223_RS02685 and HMPREF9223_RS04940 and HMPREF9223_RS04845 and HMPREF9223_RS04575 and HMPREF9223_RS02555 and HMPREF9223_RS00110 and HMPREF9223_RS04850 and HMPREF9223_RS03935 and HMPREF9223_RS02190 and HMPREF9223_RS04905 and HMPREF9223_RS01875 and HMPREF9223_RS01805 and HMPREF9223_RS01020 and HMPREF9223_RS04840 and HMPREF9223_RS02285 and HMPREF9223_RS00950 and HMPREF9223_RS03030 and HMPREF9223_RS01665 and HMPREF9223_RS01015 and HMPREF9223_RS04930 and HMPREF9223_RS00765 and HMPREF9223_RS01130 and HMPREF9223_RS02680 and HMPREF9223_RS03940 and HMPREF9223_RS04895 and HMPREF9223_RS02740 and HMPREF9223_RS04880 and HMPREF9223_RS04875 and HMPREF9223_RS03045 and HMPREF9223_RS04660 and HMPREF9223_RS01890 and HMPREF9223_RS02875 and HMPREF9223_RS04770 and HMPREF9223_RS04700 and (HMPREF9223_RS04515 or WP_006737085.1) and HMPREF9223_RS04810 and HMPREF9223_RS05445 and HMPREF9223_RS01940 and HMPREF9223_RS02950 and HMPREF9223_RS04800 and HMPREF9223_RS03440 and HMPREF9223_RS04900 and HMPREF9223_RS02735 and HMPREF9223_RS04935 and HMPREF9223_RS05000 and HMPREF9223_RS03035 and HMPREF9223_RS04980 and HMPREF9223_RS00700 and HMPREF9223_RS04650 and HMPREF9223_RS02195 and HMPREF9223_RS01745 and HMPREF9223_RS02715 and HMPREF9223_RS04815 and HMPREF9223_RS04920 and HMPREF9223_RS04705 and HMPREF9223_RS04775 and HMPREF9223_RS04890 and HMPREF9223_RS04910 and HMPREF9223_RS04865 and HMPREF9223_RS04655 and HMPREF9223_RS03945 and (WP_006730116.1 or HMPREF9223_RS03325) and HMPREF9223_RS05490 and HMPREF9223_RS02945 and HMPREF9223_RS05500 and HMPREF9223_RS04870 and HMPREF9223_RS04915 and unknown gene and HMPREF9223_RS04925 and HMPREF9223_RS04820 and HMPREF9223_RS04885 and HMPREF9223_RS04500 and HMPREF9223_RS01810 and HMPREF9223_RS04855 and HMPREF9223_RS04860

4. RNA transcription (rtranscription)
   → RNA transcription  (cytoplasm)
   Genes: (WP_006737147.1 or HMPREF9223_RS05440) and HMPREF9223_RS05340 and HMPREF9223_RS04460 and unknown genes and HMPREF9223_RS01995 and HMPREF9223_RS01885 and HMPREF9223_RS05345 and HMPREF9223_RS02385 and HMPREF9223_RS04465 and (HMPREF9223_RS01720 or WP_006731787.1) and HMPREF9223_RS04805 and (WP_006730147.1 or HMPREF9223_RS02670)

Boundary reactions, cytoplasm, leaves the system: 4-Hydroxy-benzyl alcohol; 5-deoxyribose; Sodium; L-homocysteine; KDO(2)-lipid IV(A) with laurate; teichuronic acid (GlcA + GalNac, 45 repeating unit).

Boundary reactions, extracellular, both ways: meso-2,6-Diaminoheptanedioate; 4-Amino-5-hydroxymethyl-2-methylpyrimidine; 4-hydroxybenzoate; 5-Fluorouracil; chenodeoxycholate; protein-linked serine or threonine residue (O-glycosylation site); T antigen (core 1); Tn antigen; Acetate; Acetaldehyde; N-acetyl-D-galactosamine; N-acetyl-D-glucosamine; N-acetylneuraminate; D-alanine; L-alanine; L-alanyl-L-aspartate; L-alanyl-L-glutamine; L-alanyl-L-glutamate; L-alanylglycine; L-alanyl-L-histidine; L-alanyl-L-leucine; L-alanyl-L-threonine; Allantoin; L-arabinose; Arbutin; L-arginine; calcium(2+); Cadmium; L-cysteinylglycine; Cholate; Chloride; Carbon dioxide; Co2+; Core 2; Core 3; Core 4; Core 5; Core 6; Core 7; Core 8; cytosine; Cu2+; deoxycholic acid; Dextrin; Gemcitabine; 2,2-Difluorodeoxyuridine; glycochenodeoxycholate; disialyl-T antigen; Ethanol; F1alpha; 5-Fluorocytosine; Fe3+; Folate; D-Fructose; D-Galactose; galactitol; D-Glucosamine; glycocholate; D-glucose; L-glutamine; Glycine; Glycyl-L-asparagine; Glycyl-L-aspartate; glycine betaine; Glycerol 3-phosphate; Gly-Cys; Glycyl-L-glutamine; Glycyl-L-glutamate; Glycylleucine; Glycyl-L-methionine; Glycylphenylalanine; Glycylproline; Glycyl-L-tyrosine; GlcNAc-alpha-1,4-Core 1; GlcNAc-alpha-1,4-Core 2; proton; Water; L-histidine; Hypoxanthine; L-isoleucine; potassium; L-lactate; Lactose; L-leucine; L-lysine; Maltose; Maltohexaose; maltotriose; D-Mannose; D-Methionine; L-methionine; L-methionyl-L-alanine; L-methionine-R-sulfoxide; L-Methionine Sulfoxide; magnesium; Mn2+; D-Mannitol; Menaquinone 7; Sodium; Nicotinate; Ammonium; O2; octadecanoate (n-C18:0); L-phenylalanine; Protoheme; hydrogenphosphate; (R)-Pantothenate; Diphosphate; L-proline; Putrescine; Pyridoxine; Riboflavin; sialyl-T antigen; sialyl-Tn antigen; Salicin; D-glucitol; D-serine; L-serine; Siroheme; sulfate; Spermidine; Succinate; Sucrose; Taurine; taurocholate; taurochenodeoxycholate; Taurodeoxycholic acid; Thiamin; L-threonine; Trehalose; L-tryptophan; L-tyrosine; uracil; L-valine; Xanthine; Zinc.

Boundary reactions, cytoplasm, both ways: Produced biomass; Peptidoglycan polymer (n-1 subunits).